Organism: Candidatus Methanoperedens nitratireducens. Proteins placed by automatic annotation (unreviewed entries).

Sub-pathway: N-formimidoyl-L-glutamate from L-histidine
Step 1 of 3: histidine ammonia-lyase (EC 4.3.1.3). Genes: hutH (ANME2D_01952, A0A062UY68)
  L-histidine = trans-urocanate + NH4(+) [RHEA:21232]
Step 2 of 3: urocanate hydratase (EC 4.2.1.49). Genes: hutU (ANME2D_01954, A0A062V5P6)
  4-imidazolone-5-propanoate = trans-urocanate + H2O [RHEA:13101]
Step 3 of 3: imidazolonepropionase (EC 3.5.2.7). Genes: hutI (ANME2D_01955, A0A062V813)
  4-imidazolone-5-propanoate + H2O = N-formimidoyl-L-glutamate [RHEA:23660]

Pathway: L-histidine degradation into L-glutamate (amino-acid degradation) in Candidatus Methanoperedens nitratireducens.
